Lactobacillus kisonensis DSM 19906 = JCM 15041 (Tjmoutinho/Lactobacillus): Phenylalanine metabolism
Organism: Lentilactobacillus kisonensis DSM 19906 = JCM 15041
6 reactions and 7 genes.
The model file names no subsystems; reactions are grouped by the subsystem or pathway that their identifiers have in BiGG, VMH, KEGG or MetaCyc, so a group may be only a fragment of its pathway.

- H2O + H+ + 2-Phenylacetamide <=> NH3 + PACT in the cytosol. 2-phenylacetamide amidohydrolase (EC 3.5.1.4), encoded by 1423766_._4_._peg_._2855.
- NAD + CoA + Acetaldehyde <=> NADH + Acetyl-CoA + H+ in the cytosol. acetaldehyde:NAD+ oxidoreductase (CoA-acetylating) (EC 1.2.1.10), encoded by 1423766_._4_._peg_._1370.
- H2O + 2-Hydroxy-6-oxonona-2,4-diene-1,9-dioate => Succinate + H+ + Oxopent-4-enoate in the cytosol. 2-Hydroxy-6-oxonona-2,4-diene-1,9-dioate succinylhydrolase (EC 3.7.1.-, 3.7.1.14), encoded by 1423766_._4_._peg_._680.
- H2O + 2-Hydroxy-6-ketononatrienedioate => H+ + Fumarate + Oxopent-4-enoate in the cytosol. 2-hydroxy-6-ketononotrienedioate hydrolase (EC 3.7.1.-, 3.7.1.14), encoded by 1423766_._4_._peg_._680.
- NAD + 4 H+ + (3S)-3-Hydroxyadipyl-CoA <=> NADH + 3-Oxoadipyl-CoA in the cytosol. (S)-3-hydroxyacyl-CoA:NAD+ oxidoreductase (EC 1.1.1.157, 1.1.1.35), encoded by (1423766_._4_._peg_._2530 or 1423766_._4_._peg_._358) or (1423766_._4_._peg_._2530 or 1423766_._4_._peg_._358).
- 2-Oxoglutarate + L-Phenylalanine <=> L-Glutamate + Phenylpyruvate in the cytosol. L-Phenylalanine:2-oxoglutarate aminotransferase (EC 2.6.1.1, 2.6.1.5, 2.6.1.57), encoded by 1423766_._4_._peg_._2620 or 1423766_._4_._peg_._1762.

Genes: 1423766_._4_._peg_._2855, 1423766_._4_._peg_._1370, 1423766_._4_._peg_._680, 1423766_._4_._peg_._2530, 1423766_._4_._peg_._358, 1423766_._4_._peg_._2620, 1423766_._4_._peg_._1762